Path2Models BMID000000142117: Glycolysis / Gluconeogenesis
Organism: Plasmodium cynomolgi strain B
31 reactions and 27 genes.
The model assigns no subsystems; reactions are grouped by the KEGG pathway of their KEGG reaction, so a group may be only a fragment of its pathway. Arrows are two-way because the pipeline did not curate directions.

- D-fructofuranose 1,6-bisphosphate(4-) <=> D-glyceraldehyde 3-phosphate + glycerone phosphate in the intracellular. D-fructose-1,6-bisphosphate D-glyceraldehyde-3-phosphate-lyase (glycerone-phosphate-forming) (EC 4.1.2.13), encoded by PCYB_127030.
- H(+) + NADH(2-) + 3-phosphonato-D-glyceroyl phosphate(4-) <=> D-glyceraldehyde 3-phosphate + NAD(+) + phosphate in the intracellular. D-glyceraldehyde-3-phosphate:NAD+ oxidoreductase (phosphorylating) (EC 1.2.1.12, 1.2.1.13, 1.2.1.59), encoded by PCYB_125230.
- glycerone phosphate <=> D-glyceraldehyde 3-phosphate in the intracellular. D-glyceraldehyde-3-phosphate aldose-ketose-isomerase (EC 5.3.1.1), encoded by PCYB_083100 or PCYB_127520.
- H(+) + 3-phosphonato-D-glyceroyl phosphate(4-) + NADPH <=> NADP(+) + D-glyceraldehyde 3-phosphate + phosphate in the intracellular. D-glyceraldehyde-3-phosphate:NADP+ oxidoreductase (phosphorylating) (EC 1.2.1.13, 1.2.1.59), encoded by PCYB_125230.
- H(+) + NADH(2-) + Enzyme N6-(lipoyl)lysine <=> dihydrolipoylprotein + NAD(+) in the intracellular. enzyme N6-(dihydrolipoyl)lysine:NAD+ oxidoreductase (EC 1.8.1.4), encoded by PCYB_052600 or PCYB_145780 or PCYB_052050 or PCYB_142990 or PCYB_084550 or PCYB_103700 or PCYB_142210 or PCYB_061510 or PCYB_093050 or PCYB_126870.
- dihydrolipoylprotein + acetyl-CoA(4-) <=> CoA + [Dihydrolipoyllysine-residue acetyltransferase] S-acetyldihydrolipoyllysine in the intracellular. acetyl-CoA:enzyme N6-(dihydrolipoyl)lysine S-acetyltransferase (EC 2.3.1.12), encoded by PCYB_061510 or PCYB_052600 or PCYB_093050 or PCYB_126870 or PCYB_145780.
- H(+) + [Dihydrolipoyllysine-residue acetyltransferase] S-acetyldihydrolipoyllysine + Thiamine diphosphate <=> 2-Hydroxyethyl-ThPP + Enzyme N6-(lipoyl)lysine in the intracellular. R03270 (EC 1.2.4.1), encoded by PCYB_093050 or PCYB_126870 or PCYB_052600 or PCYB_061510 or PCYB_145780.
- H(+) + H(+) + pyruvate + Thiamine diphosphate <=> CO(2) + 2-Hydroxyethyl-ThPP in the intracellular. pyruvate:thiamin diphosphate acetaldehydetransferase (decarboxylating) (EC 1.2.4.1, 2.2.1.6, 4.1.1.1), encoded by PCYB_093050 or PCYB_126870 or PCYB_052600 or PCYB_061510 or PCYB_145780.
- CO(2) + ADP + phosphoenolpyruvate <=> ATP + oxaloacetate in the intracellular. ATP:oxaloacetate carboxy-lyase (transphosphorylating;phosphoenolpyruvate-forming) (EC 4.1.1.49), encoded by PCYB_122090 or PCYB_133190.
- H(+) + oxaloacetate + GTP <=> CO(2) + GDP(2-) + phosphoenolpyruvate in the intracellular. GTP:oxaloacetate carboxy-lyase (adding GTP;phosphoenolpyruvate-forming) (EC 4.1.1.32), encoded by PCYB_122090 or PCYB_133190.
- H(+) + CO(2) + reduced ferredoxin + acetyl-CoA(4-) <=> CoA + oxidized ferredoxin + pyruvate in the intracellular. pyruvate:ferredoxin 2-oxidoreductase (CoA-acetylating) (EC 1.2.7.-, 1.2.7.1), encoded by PCYB_052600 or PCYB_061510 or PCYB_093050 or PCYB_126870 or PCYB_145780.
- pyruvate + ATP <=> H(+) + ADP + phosphoenolpyruvate in the intracellular. ATP:pyruvate 2-O-phosphotransferase (EC 2.7.1.40), encoded by PCYB_063070 or PCYB_113120 or PCYB_111400 or PCYB_115080.
- H2O + phosphoenolpyruvate <=> 2-phospho-D-glycerate in the intracellular. 2-phospho-D-glycerate hydro-lyase (phosphoenolpyruvate-forming) (EC 4.2.1.11), encoded by PCYB_082570.
- H(+) + CO(2) + phosphoenolpyruvate + IDP <=> ITP(3-) + oxaloacetate in the intracellular. ITP:oxaloacetate carboxy-lyase (adding ITP; phosphoenolpyruvate-forming) (EC 4.1.1.32, 4.1.1.49), encoded by PCYB_122090 or PCYB_133190.
- H(+) + D-fructofuranose 1,6-bisphosphate(4-) + ADP <=> ATP + beta-D-fructofuranose 6-phosphate(2-) in the intracellular. ATP:D-fructose-6-phosphate 1-phosphotransferase (EC 2.7.1.11), encoded by PCYB_072300.
- beta-D-fructofuranose 6-phosphate(2-) <=> alpha-D-glucose 6-phosphate(2-) in the intracellular. alpha-D-Glucose 6-phosphate ketol-isomerase (EC 5.3.1.9), encoded by PCYB_132290.
- alpha-D-glucose 6-phosphate(2-) <=> alpha-D-glucose 1-phosphate(2-) in the intracellular. alpha-D-Glucose 1-phosphate 1,6-phosphomutase (EC 5.4.2.10, 5.4.2.2, 5.4.2.5, 5.4.2.6, 5.4.2.8), encoded by PCYB_082230.
- alpha-D-glucose 6-phosphate(2-) <=> beta-D-glucose 6-phosphate(2-) in the intracellular. alpha-D-Glucose 6-phosphate ketol-isomerase (EC 5.1.3.15, 5.3.1.9), encoded by PCYB_132290.
- beta-D-fructofuranose 6-phosphate(2-) <=> beta-D-glucose 6-phosphate(2-) in the intracellular. D-glucose-6-phosphate aldose-ketose-isomerase (EC 5.3.1.9), encoded by PCYB_132290.
- H(+) + beta-D-glucose 6-phosphate(2-) + ADP <=> beta-D-glucose + ATP in the intracellular. ATP:beta-D-glucose 6-phosphotransferase (EC 2.7.1.1, 2.7.1.2), encoded by PCYB_113380.
- beta-D-glucose + an oligophosphate <=> an oligophosphate + beta-D-glucose 6-phosphate(2-) in the intracellular. Polyphosphate:D-glucose 6-phosphotransferase (EC 2.7.1.63), encoded by PCYB_113380.
- an oligophosphate + alpha-D-glucose <=> an oligophosphate + alpha-D-glucose 6-phosphate(2-) in the intracellular. Polyphosphate:D-glucose 6-phosphotransferase (EC 2.7.1.63), encoded by PCYB_113380.
- H(+) + alpha-D-glucose 6-phosphate(2-) + ADP <=> ATP + alpha-D-glucose in the intracellular. ATP:alpha-D-glucose 6-phosphotransferase (EC 2.7.1.1, 2.7.1.2), encoded by PCYB_113380.
- H2O + alpha-D-glucose 6-phosphate(2-) <=> phosphate + alpha-D-glucose in the intracellular. alpha-D-Glucose 6-phosphate phosphohydrolase (EC 3.1.3.9), encoded by PCYB_113380.
- H(+) + AMP + alpha-D-glucose 6-phosphate(2-) <=> ADP + alpha-D-glucose in the intracellular. ADP:D-glucose 6-phosphotransferase (EC 2.7.1.147), encoded by PCYB_113380.
- H(+) + AMP + beta-D-glucose 6-phosphate(2-) <=> beta-D-glucose + ADP in the intracellular. ADP:D-glucose 6-phosphotransferase (EC 2.7.1.147), encoded by PCYB_113380.
- H2O + D-fructofuranose 1,6-bisphosphate(4-) <=> beta-D-fructofuranose 6-phosphate(2-) + phosphate in the intracellular. D-Fructose-1,6-bisphosphate 1-phosphohydrolase (EC 3.1.3.11), encoded by PCYB_072300.
- H(+) + AMP + D-fructofuranose 1,6-bisphosphate(4-) <=> ADP + beta-D-fructofuranose 6-phosphate(2-) in the intracellular. ADP:D-fructose-6-phosphate 1-phosphotransferase (EC 2.7.1.146), encoded by PCYB_072300.
- 3-phosphonato-D-glyceroyl phosphate(4-) + ADP <=> 3-phospho-D-glycerate + ATP in the intracellular. ATP:3-phospho-D-glycerate 1-phosphotransferase (EC 2.7.2.3), encoded by PCYB_073010.
- diphosphate(3-) + AMP + acetyl-CoA(4-) <=> CoA + acetate + ATP in the intracellular. Acetate:CoA ligase (AMP-forming) (EC 6.2.1.1), encoded by PCYB_113020.
- CoA + acetate + ATP <=> acetyl-CoA(4-) + ADP + phosphate in the intracellular. Acetate:CoA ligase (ADP-forming) (EC 6.2.1.13), encoded by PCYB_113020.

Genes: PCYB_127030, PCYB_093050, PCYB_126870, PCYB_052600, PCYB_061510, PCYB_145780, PCYB_063070, PCYB_113120, PCYB_111400, PCYB_115080, PCYB_082570, PCYB_125230, PCYB_083100, PCYB_127520, PCYB_072300, PCYB_132290, PCYB_082230, PCYB_113380, PCYB_052050, PCYB_142990, PCYB_084550, PCYB_103700, PCYB_142210, PCYB_073010, PCYB_122090, PCYB_133190, PCYB_113020